Tyrosine, Tryptophan, and Phenylalanine Metabolism in Tropicibacter naphthalenivorans DSM 19561
Subsystem of EMBL GEMs Tropicibacter naphthalenivorans DSM 19561, a genome-scale metabolic model of Tropicibacter naphthalenivorans DSM 19561. It holds 20 reactions and 29 genes.
The model file names no subsystems; reactions are grouped by the subsystem or pathway that their identifiers have in BiGG, VMH, KEGG or MetaCyc, so a group may be only a fragment of its pathway.

1. 3-deoxy-D-arabino-heptulosonate 7-phosphate synthetase (DDPA), EC 2.5.1.54
   D-Erythrose 4-phosphate + H2O + Phosphoenolpyruvate → 2-Dehydro-3-deoxy-D-arabino-heptonate 7-phosphate + Phosphate  (cytosol)
   Genes: WP_058246970.1

2. 3-dehydroquinate synthase (DHQS), EC 4.2.3.4
   2-Dehydro-3-deoxy-D-arabino-heptonate 7-phosphate → 3-Dehydroquinate + Phosphate  (cytosol)
   Genes: WP_058246835.1 or WP_058249167.1

3. 3-dehydroquinate dehydratase, irreversible (DHQTi), EC 4.2.1.10
   3-Dehydroquinate → 3-Dehydroshikimate + H2O  (cytosol)
   Genes: WP_058245617.1

4. Shikimate dehydrogenase (SHK3Dr), EC 1.1.1.282
   3-Dehydroshikimate + H+ + NADPH ⇌ NADP+ + Shikimate  (cytosol)
   Genes: WP_058247781.1 or WP_058248068.1

5. Shikimate kinase (SHKK), EC 2.7.1.71
   ATP + Shikimate → ADP + H+ + Shikimate 5-phosphate  (cytosol)
   Genes: WP_058246834.1 or WP_058249167.1

6. 3-phosphoshikimate 1-carboxyvinyltransferase (PSCVT), EC 2.5.1.19
   Phosphoenolpyruvate + Shikimate 5-phosphate ⇌ 5-O-(1-Carboxyvinyl)-3-phosphoshikimate + Phosphate  (cytosol)
   Genes: WP_058249380.1

7. Chorismate synthase (CHORS), EC 4.2.3.5
   5-O-(1-Carboxyvinyl)-3-phosphoshikimate → Chorismate + Phosphate  (cytosol)
   Genes: WP_058247581.1

8. Anthranilate synthase (ANS), EC 4.1.3.27
   Chorismate + L-Glutamine → Anthranilate + L-Glutamate + H+ + Pyruvate  (cytosol)
   Genes: WP_058246087.1 or (WP_058246700.1 and WP_058246942.1)

9. Anthranilate phosphoribosyltransferase (ANPRT), EC 2.4.2.18
   Anthranilate + 5-Phospho-alpha-D-ribose 1-diphosphate → Diphosphate + N-(5-Phospho-D-ribosyl)anthranilate  (cytosol)
   Genes: WP_058246699.1

10. Phosphoribosylanthranilate isomerase (irreversible) (PRAIi), EC 5.3.1.24
   N-(5-Phospho-D-ribosyl)anthranilate → 1-(2-Carboxyphenylamino)-1-deoxy-D-ribulose 5-phosphate  (cytosol)
   Genes: WP_058245851.1

11. Indole-3-glycerol-phosphate synthase (IGPS), EC 4.1.1.48
   1-(2-Carboxyphenylamino)-1-deoxy-D-ribulose 5-phosphate + H+ → C'-(3-Indolyl)-glycerol 3-phosphate + CO2 + H2O  (cytosol)
   Genes: WP_058246698.1

12. Tryptophan synthase (indoleglycerol phosphate) (TRPS1), EC 4.2.1.20
   C'-(3-Indolyl)-glycerol 3-phosphate + L-Serine → Glyceraldehyde 3-phosphate + H2O + L-Tryptophan  (cytosol)
   Genes: WP_058248667.1 and WP_058249417.1

13. Tryptophan synthase (indoleglycerol phosphate) (TRPS3), EC 4.2.1.20
   C'-(3-Indolyl)-glycerol 3-phosphate → Glyceraldehyde 3-phosphate + Indole  (cytosol)
   Genes: WP_058249417.1

14. Tryptophan synthase (indole) (TRPS2), EC 4.2.1.20
   Indole + L-Serine → H2O + L-Tryptophan  (cytosol)
   Genes: WP_058248667.1

15. Phenylalanine transaminase (PHETA1), EC 2.6.1.9
   2-Oxoglutarate + L-Phenylalanine ⇌ L-Glutamate + Phenylpyruvate  (cytosol)
   Genes: WP_058245984.1 or WP_058246230.1 or WP_058246891.1 or WP_058246944.1 or WP_058247291.1 or WP_058247413.1 or WP_058247537.1 or WP_058248164.1 or WP_058248907.1 or WP_058249494.1

16. Tyrosine transaminase (TYRTA), EC 2.6.1.1, 2.6.1.5, 2.6.1.57
   2-Oxoglutarate + L-Tyrosine ⇌ 3-(4-Hydroxyphenyl)pyruvate + L-Glutamate  (cytosol)
   Genes: WP_058246230.1 or WP_058246944.1 or WP_058247537.1 or WP_058248164.1 or WP_058248907.1 or WP_058249494.1

17. Chorismate mutase (CHORM), EC 5.4.99.5
   Chorismate → Prephenate  (cytosol)

18. Prephenate dehydrogenase (PPND), EC 1.3.1.12
   NAD+ + Prephenate → 3-(4-Hydroxyphenyl)pyruvate + CO2 + NADH  (cytosol)
   Genes: WP_058248163.1 or WP_058249380.1

19. Prephenate dehydratase (PPNDH), EC 4.2.1.91
   H+ + Prephenate → CO2 + H2O + Phenylpyruvate  (cytosol)
   Genes: WP_058247199.1

20. Indole 3 pyruvate decarboxylase (INDPYRD), EC 4.1.1.74
   H+ + Indolepyruvate ⇌ CO2 + Indole 3 acetaldehyde  (cytosol)

Genes: WP_058246699.1, WP_058246087.1, WP_058246700.1, WP_058246942.1, WP_058247581.1, WP_058246970.1, WP_058246835.1, WP_058249167.1, WP_058245617.1, WP_058246698.1, WP_058245984.1, WP_058246230.1, WP_058246891.1, WP_058246944.1, WP_058247291.1, WP_058247413.1, WP_058247537.1, WP_058248164.1, WP_058248907.1, WP_058249494.1, WP_058248163.1, WP_058249380.1, WP_058247199.1, WP_058245851.1, WP_058247781.1, WP_058248068.1, WP_058246834.1, WP_058248667.1, WP_058249417.1